# 14 > 1 > 5 > 7

Organism: Solanum tuberosum
Source: MapMan bin assignment (Mercator4 v7, UniTato)

Genes assigned to this bin (1):
- Soltu.DM.05G023420

Identifier: 14.1.5.7
Parent bin: RNA biosynthesis > DNA-dependent RNA polymerase complexes > RNA polymerase V complex
